L-valine biosynthesis in Hymenobacter lapidiphilus

Class: Amino-acid biosynthesis. Proteins placed by automatic annotation (unreviewed entries).

Sub-pathway: L-valine from pyruvate
Step 4 of 4: branched-chain-amino-acid transaminase (EC 2.6.1.42). Genes: HW554_01710 (A0A7Y7U3Z8)
  L-valine + 2-oxoglutarate = 3-methyl-2-oxobutanoate + L-glutamate [RHEA:24813]
  L-isoleucine + 2-oxoglutarate = (S)-3-methyl-2-oxopentanoate + L-glutamate [RHEA:24801]
  L-leucine + 2-oxoglutarate = 4-methyl-2-oxopentanoate + L-glutamate [RHEA:18321]
